Toll and Imd signaling pathway - Hetaerina americana (American ruby spot damselfly)
KEGG pathway hamr04624
Organism: Hetaerina americana (American ruby spot damselfly) (Eukaryotes > Animals > Insects > other Insecta)
Derived from the reference map by orthology, which does not show that the pathway is active here.
Class: Organismal Systems > Immune system

Insects, such as Drosophila, have evolved complex mechanisms to combat microbial infection. TOLL and IMD pathways are responsible for the immune response that functions through the production of antimicrobial peptides (AMPs). The TOLL pathway mainly detects fungi, Gram-positive bacteria and virulence factors (proteases et al.). Activation of the TOLL pathway results in degradation of Cactus and localization of Dorsal and Dif to the nucleus. On the other hand, the IMD pathway responses to Gram-negative bacteria and leads to the activation of Relish. Dorsal, Dif and Relish induce the transcriptional up-regulation of AMPs in the nucleus.

[Interactions and regulation (reference wiring, genes placed by orthology)]
- spz5 activates 139691892 [TL]/139691901 [TL]/139699784 [TL].
- 139691892 [TL]/139691901 [TL]/139699784 [TL] activates Myd88.
- 139695089 [IRAK4] binds Myd88 and pll.
- pll activates 139691341 [NFKBIA] by phosphorylation.
- 139691341 [NFKBIA] binds 139686375 [REL].
- slmb activates 139691341 [NFKBIA] by ubiquitination.
- Duox/139695473 [DUOX] activates Hydrogen peroxide.
- 139691163 [PGRP-LA] activates 139691164 [PGRP-LC]/139691180 [PGRP-LC]/139698642 [PGRP-LC].
- 139691164 [PGRP-LC]/139691180 [PGRP-LC]/139698642 [PGRP-LC] activates imd.
- imd activates 139699786 [MAP3K7].
- 139699786 [MAP3K7] activates 139689688 [MAP2K7] by phosphorylation.
- 139689688 [MAP2K7] activates bsk by phosphorylation.
- Mekk1 activates lic by phosphorylation.
- lic activates 139691329 [P38] by phosphorylation.
- 139691329 [P38] activates Atf-2 by phosphorylation.
- eff binds Uev1A and 139690407 [BIRC2_3].
- Uev1A binds 139692211 [UBE2N].
- 139690407 [BIRC2_3] binds 139692211 [UBE2N].
- 139690407 [BIRC2_3] binds imd and Dredd (ubiquitination).
- Dredd activates imd.
- Dredd binds Fadd.
- Fadd binds imd.
- casp inhibits Rel.
- Rel activates 139694265 [PGRP-LB].

[Genes]
- 139692017: peptidoglycan recognition protein-like [K01446]
- 139693812: peptidoglycan-recognition protein SC2-like [K01446]
- 139696604: peptidoglycan recognition protein-like [K01446]
- spz5 (139689340): (RefSeq) protein spaetzle 5 [K20694]
- 139691892: toll-like receptor Tollo [K18809]
- 139691901: toll-like receptor 6 [K18809]
- 139699784: protein toll-like [K18809]
- Myd88 (139692354): (RefSeq) myeloid differentiation primary response protein MyD88 [K04729]
- 139695089: interleukin-1 receptor-associated kinase 4-like [K04733; EC 2.7.11.1]
- pll (139700199): (RefSeq) serine/threonine-protein kinase pelle [K04730; EC 2.7.11.1]
- 139691341: NF-kappa-B inhibitor cactus-like isoform X1 [K04734]
- 139686375: proto-oncogene c-Rel-like isoform X1 [K09254]
- slmb (139693532): (RefSeq) beta-TrCP [K03362]
- 139694265: peptidoglycan-recognition protein LB-like isoform X1 [K24076; EC 3.5.1.28]
- 139691163: peptidoglycan-recognition protein SC1a-like [K24092]
- 139691164: uncharacterized protein [K24075]
- 139691180: peptidoglycan-recognition protein LC-like [K24075]
- 139698642: peptidoglycan-recognition protein SC2-like [K24075]
- eff (139701001): (RefSeq) ubiquitin-conjugating enzyme E2-17 kDa [K06689; EC 2.3.2.23]
- [EC:2.3.2.23]
- 139690407: death-associated inhibitor of apoptosis 2-like [K16060]
- Uev1A (139696928): (RefSeq) ubiquitin-conjugating enzyme E2 variant 2 [K10704]
- 139692211: ubiquitin-conjugating enzyme E2 N [K10580; EC 2.3.2.23]
- imd (139690656): (RefSeq) protein immune deficiency [K20699]
- Fadd (139701010): (RefSeq) FAS-associated death domain protein [K02373]
- Dredd (139693311): (RefSeq) caspase-8 [K04398; EC 3.4.22.61]
- 139699786: mitogen-activated protein kinase kinase kinase 7-like isoform X1 [K04427; EC 2.7.11.25]
- Mekk1 (139701109): (RefSeq) mitogen-activated protein kinase kinase kinase 4 [K04428; EC 2.7.11.25]
- lic (139690904): (RefSeq) dual specificity mitogen-activated protein kinase kinase 3 [K04432; EC 2.7.12.2]
- 139691329: mitogen-activated protein kinase 14-like [K04441; EC 2.7.11.24]
- Atf-2 (139690920): (RefSeq) cyclic AMP-dependent transcription factor ATF-7 isoform X1 [K04450]
- Duox (139691972): (RefSeq) dual oxidase [K13411; EC 1.6.3.1, 1.11.1.-]
- 139695473: dual oxidase 2-like [K13411; EC 1.6.3.1, 1.11.1.-]
- 139689688: uncharacterized protein isoform X1 [K04431; EC 2.7.12.2]
- bsk (139685765): (RefSeq) stress-activated protein kinase JNK isoform X1 [K04440; EC 2.7.11.24]
- Jra (139699640): (RefSeq) transcription factor Jun [K04448]
- kay (139693362): (RefSeq) transcription factor kayak isoform X1 [K09031]
- Rel (139687476): (RefSeq) nuclear factor NF-kappa-B p110 subunit isoform X1 [K02580]
- casp (139700146): (RefSeq) FAS-associated factor 1 [K20703]
- 139688665
